Organism: Xenopus tropicalis

Receptors in cell-cell communication lists:
- acvrl1: listed by ConnectomeDB2025; inferred from the human pair; PMID 14684852
- bmpr2: listed by ConnectomeDB2025; inferred from the human pair; PMID 12135884
- tgfbr1: listed by ConnectomeDB2025; inferred from the human pair; PMID 14684852

Ligand: gdf9